Pathway: dopamine signaling pathway
Species: Sus scrofa
Database: Rat Genome Database Pathway Ontology annotations
Description: Dopamine signaling plays important roles in processes such as motivation, learning and movement. It also plays several roles in the periphery as a modulator of renal, cardiovascular and endocrine systems. Dopamine signals to a family of at least 5 receptors that are classified into two subfamilies that couple to distinct G proteins to elicit diverse downstream events. Deregulation of the pathway has been implicated in several neuropsychiatric and neurological disorders.
Identifier: PW:0000394
Parent terms: is a neuron-to-neuron signaling pathway via the chemical synapse; is a catecholamine signaling pathway; is a chemical compound signaling pathway
Child terms with annotated genes: dopamine signaling pathway via D1 family of receptors (20); dopamine signaling pathway via D2 family of receptors (17)
Evidence codes: ISO sequence orthology

Genes annotated directly (22):
- PPP1CC (protein phosphatase 1 catalytic subunit gamma): ISO PMID:21927600
- DRD2 (dopamine receptor D2): ISO PMID:12121979; ISO PMID:25671228
- SRC (SRC proto-oncogene, non-receptor tyrosine kinase): ISO PMID:16529858
- PPP3CB (protein phosphatase 3 catalytic subunit beta): ISO PMID:21927600
- PPP2R3A (protein phosphatase 2 regulatory subunit B''alpha): ISO PMID:21927600
- PRKACA (protein kinase cAMP-activated catalytic subunit alpha): ISO PMID:21927600
- PPP1CA (protein phosphatase 1 catalytic subunit alpha): ISO PMID:21927600
- DRD4 (dopamine receptor D4): ISO PMID:17314300
- PPP2CB (protein phosphatase 2 catalytic subunit beta): ISO PMID:21927600
- PPP3CC (protein phosphatase 3 catalytic subunit gamma): ISO PMID:21927600
- PPP1R1B (protein phosphatase 1 regulatory inhibitor subunit 1B): ISO PMID:21303898
- PPP1CB (protein phosphatase 1 catalytic subunit beta): ISO PMID:21927600
- PPP2R5D (protein phosphatase 2 regulatory subunit B'delta): ISO PMID:21927600
- DRD5 (dopamine receptor D5): ISO PMID:25671228
- PTPN5 (protein tyrosine phosphatase non-receptor type 5): ISO PMID:21303898
- CDK5 (cyclin dependent kinase 5): ISO PMID:21927600
- DRD3 (dopamine receptor D3): ISO PMID:16490190
- PRKACB (protein kinase cAMP-activated catalytic subunit beta): ISO PMID:21927600
- PPP2CA (protein phosphatase 2 catalytic subunit alpha): ISO PMID:21927600
- CSNK1A1 (casein kinase 1 alpha 1): ISO PMID:21927600
- DRD1 (dopamine receptor D1): ISO PMID:17314300; ISO PMID:25671228
- PPP3CA (protein phosphatase 3 catalytic subunit alpha): ISO PMID:21927600

Further genes annotated to more specific terms (19):
- ARRB2 (arrestin beta 2)
- GNAL (G protein subunit alpha L)
- GRK2 (G protein-coupled receptor kinase 2)
- GNAS (GNAS complex locus)
- RGS7BP (regulator of G protein signaling 7 binding protein)
- GRK5 (G protein-coupled receptor kinase 5)
- RGS2 (regulator of G protein signaling 2)
- RGS9 (regulator of G protein signaling 9)
- GNG12 (G protein subunit gamma 12)
- GNB1 (G protein subunit beta 1)
- GRK6 (G protein-coupled receptor kinase 6)
- ADCY2 (adenylate cyclase 2)
- RGS4 (regulator of G protein signaling 4)
- GRK3 (G protein-coupled receptor kinase 3)
- ARRB1 (arrestin beta 1)
- ADCY5 (adenylate cyclase 5)
- RGS7 (regulator of G protein signaling 7)
- GNAI2 (G protein subunit alpha i2)
- GNAO1 (G protein subunit alpha o1)
